Aminobenzoate degradation - Simiduia agarivorans
KEGG pathway saga00627
Organism: Simiduia agarivorans (Prokaryotes > Bacteria > other Gammaproteobacteria > Simiduia)
Projected from a reference pathway through KEGG orthologs, so not all of it need apply to this organism.
Class: Metabolism > Xenobiotics biodegradation and metabolism

Reactions
Phenol => 4-Hydroxybenzoate. 4-Hydroxybenzoate <=> Phenol + CO2 (R01238, EC 4.1.1.61). Catalysed by flavin prenyltransferase: M5M_08210.
Benzamide => Benzoate. Benzamide + H2O <=> Benzoate + Ammonia (R05590, EC 3.5.1.4). Catalysed by amidase: M5M_06330.

Other genes on the map
M5M_07705: amidase
